A KEGG organism pathway
Organism: Cognaticolwellia beringensis (Prokaryotes > Bacteria > other Gammaproteobacteria > Cognaticolwellia)
The steps and any description are KEGG's general ones. This genome's genes are matched to them by orthology.

Reactions
  D-Glucose 1-phosphate => dTDP-glucose. dTTP + D-Glucose 1-phosphate <=> Diphosphate + dTDP-glucose (R02328, EC 2.7.7.24). Catalysed by glucose-1-phosphate thymidylyltransferase: rfbA (B5D82_01930).
  dTDP-glucose => dTDP-4-oxo-6-deoxy-D-glucose. dTDP-glucose <=> dTDP-4-oxo-6-deoxy-D-glucose + H2O (R06513, EC 4.2.1.46). Catalysed by dTDP-glucose 4,6-dehydratase: rfbB (B5D82_01945).

Compounds on the reference map, across all species
D-Glucose 1-phosphate; dTDP-glucose; dTDP-4-amino-4,6-dideoxy-D-glucose; Acarbose; dTDP-4-oxo-6-deoxy-D-glucose; Validamycin A; 2-epi-5-epi-Valiolone; 2-epi-5-epi-Valiolone 7-phosphate; 5-epi-Valiolone 7-phosphate; 5-epi-Valiolone; 2-Keto-5-epi-valiolone; Valienone; Valienone 7-phosphate; Salbostatin; Cetoniacytone A; Validoxylamine A; alpha-D-Sedoheptulopyranose 7-phosphate; Acarbose 7IV-phosphate; 5-epi-Valiolol 7-phosphate; 1-epi-Valienol 7-phosphate; 1,7-Diphospho-1-epi-valienol; NDP-1-epi-valienol 7-phosphate; dTDP-acarviose-7-phosphate; 1-epi-Valienol 1-phosphate; NDP-1-epi-valienol; Salbostatin 6'-phosphate; Validamine 7-phosphate; Validone 7-phosphate; Validoxylamine A 7'-phosphate; 2-Amino-5-epi-valiolone; 2-Aminovalienone; Cetoniacytone B; Validamycin B; Valienol 1-phosphate; GDP-valienol; Valienol 7-phosphate

This pathway is Acarbose and validamycin biosynthesis - Cognaticolwellia beringensis.
KEGG pathway cber00525
Class: Metabolism > Biosynthesis of other secondary metabolites

Related pathways
  Pentose phosphate pathway; Amino sugar and nucleotide sugar metabolism
